Erwinia rhapontici MAFF 311154
==============================

Carbohydrate-active enzymes of this genome, by CAZy family (locus or protein name [GenBank protein]).
Taxonomy ID: 55212
Lineage: cellular organisms; Bacteria; Pseudomonadati; Pseudomonadota; Gammaproteobacteria; Enterobacterales; Erwiniaceae; Erwinia
Glycoside Hydrolases (GH) in 63 proteins; GlycosylTransferases (GT) in 55 proteins; Polysaccharide Lyases (PL) in 4 proteins; Carbohydrate Esterases (CE) in 3 proteins; Carbohydrate-Binding Modules (CBM) in 8 proteins

GH1
  ERHA54_08270 (Bglh3) [BCQ38224.1]
  ERHA54_31480 (Bgla_2) [BCQ40545.1]
  ERHA54_09340 (Bgla_2) [BCQ38331.1]
  ERHA54_07730 (Bgla_1) [BCQ38170.1]
  ERHA54_30440 [BCQ40441.1]
  ERHA54_18540 [BCQ39251.1]
  ERHA54_07740 (Bgla_1) [BCQ38171.1]
  ERHA54_39330 [BCQ41330.1]
  ERHA54_23550 (Bglb_2) [BCQ39752.1]
  ERHA54_16680 [BCQ39065.1]
GH2
  ERHA54_10130 (Lacz_1) [BCQ38410.1]
  ERHA54_30550 (Lacz_2) [BCQ40452.1]
GH3
  ERHA54_14290 [BCQ38826.1]
  ERHA54_17450 (NagZ) [BCQ39142.1]
  ERHA54_08710 (Bglb_1) [BCQ38268.1]
GH4
  ERHA54_18160 (MelA) [BCQ39213.1]
  ERHA54_30600 [BCQ40457.1]
GH8
  ERHA54_01290 (CelC) [BCQ37526.1]
GH13
  ERHA54_30580 (TreC) [BCQ40455.1]
  ERHA54_29950 (AmyA) [BCQ40392.1]
  ERHA54_03680 [BCQ37765.1]
  ERHA54_25130 [BCQ39910.1]
  ERHA54_30670 (MalL) [BCQ40464.1]
  ERHA54_25120 (fragment) [BCQ39909.1]
  ERHA54_30570 [BCQ40454.1]
GH15
  ERHA54_14170 [BCQ38814.1]
GH20
  ERHA54_05860 [BCQ37983.1]
GH23
  ERHA54_41910 [BCQ41588.1]
  ERHA54_37150 (MltF) [BCQ41112.1]
  ERHA54_20700 [BCQ39467.1]
  ERHA54_08870 (MltC) [BCQ38284.1]
GH23+CBM50+CBM50
  ERHA54_39590 (MltD) [BCQ41356.1]
GH24
  ERHA54_35210 [BCQ40918.1]
  ERHA54_17770 [BCQ39174.1]
  ERHA54_42970 [BCQ41694.1]
GH32
  ERHA54_19670 [BCQ39364.1]
  ERHA54_21690 (ScrB) [BCQ39566.1]
GH33
  ERHA54_40510 [BCQ41448.1]
GH37
  ERHA54_20750 (TreA) [BCQ39472.1]
  ERHA54_44490 (TreF) [BCQ41846.1]
GH42
  ERHA54_18620 (BgaB) [BCQ39259.1]
  ERHA54_06540 [BCQ38051.1]
GH43
  ERHA54_40780 [BCQ41475.1]
GH53
  ERHA54_18610 [BCQ39258.1]
GH73
  ERHA54_17190 (FlgJ) [BCQ39116.1]
GH77
  ERHA54_03620 (Malq_1) [BCQ37759.1]
  ERHA54_06370 (Malq_2) [BCQ38034.1]
GH78
  ERHA54_09350 [BCQ38332.1]
  ERHA54_29510 (Ram2) [BCQ40348.1]
GH94
  ERHA54_24600 (fragment) [BCQ39857.1]
  ERHA54_24590 (fragment) [BCQ39856.1]
GH102
  ERHA54_38940 (MltA) [BCQ41291.1]
GH103
  ERHA54_28360 [BCQ40233.1]
  ERHA54_38180 (MltB) [BCQ41215.1]
GH105
  ERHA54_17390 [BCQ39136.1]
GH186
  ERHA54_16710 (MdoG) [BCQ39068.1]
  ERHA54_33550 (MdoD) [BCQ40752.1]
GHnc
  ERHA54_17340 [BCQ39131.1]
GT2
  ERHA54_29580 [BCQ40355.1]
  ERHA54_16560 (fragment) [BCQ39053.1]
  ERHA54_47830 [BCQ42180.1]
  ERHA54_16720 (MdoH) [BCQ39069.1]
  ERHA54_32040 (RfbF) [BCQ40601.1]
  ERHA54_01340 (BcsA) [BCQ37531.1]
  ERHA54_12460 (ArnC) [BCQ38643.1]
  ERHA54_01220 (WssB) [BCQ37519.1]
  ERHA54_32010 [BCQ40598.1]
  ERHA54_32030 [BCQ40600.1]
  ERHA54_31780 (fragment) [BCQ40575.1]
  ERHA54_32180 [BCQ40615.1]
  ERHA54_32160 [BCQ40613.1]
  ERHA54_47850 (KdtX) [BCQ42182.1]
GT2+GT2+GT4
  ERHA54_29900 (RbfC) [BCQ40387.1]
GT4
  ERHA54_32120 (WcaL) [BCQ40609.1]
  ERHA54_47810 [BCQ42178.1]
  ERHA54_32150 [BCQ40612.1]
  ERHA54_47800 [BCQ42177.1]
GT5
  ERHA54_03550 (GlgA) [BCQ37752.1]
GT9
  ERHA54_47730 [BCQ42170.1]
  ERHA54_47820 [BCQ42179.1]
  ERHA54_47790 (fragment) [BCQ42176.1]
  ERHA54_08700 [BCQ38267.1]
  ERHA54_47710 [BCQ42168.1]
  ERHA54_47780 (fragment) [BCQ42175.1]
  ERHA54_47760 [BCQ42173.1]
  ERHA54_47720 (RfaC) [BCQ42169.1]
GT19
  ERHA54_39810 (LpxB) [BCQ41378.1]
GT20
  ERHA54_29400 (OtsA) [BCQ40337.1]
GT26
  ERHA54_46790 (WecG) [BCQ42076.1]
GT28
  ERHA54_41060 (MurG) [BCQ41503.1]
GT30
  ERHA54_47840 [BCQ42181.1]
GT35
  ERHA54_06360 (MalP) [BCQ38033.1]
  ERHA54_03560 (GlgP) [BCQ37753.1]
  ERHA54_03610 [BCQ37758.1]
GT51
  ERHA54_05230 (MtgA) [BCQ37920.1]
  ERHA54_03800 (MrcA) [BCQ37777.1]
  ERHA54_40150 (MrcB) [BCQ41412.1]
  ERHA54_36930 (fragment) [BCQ41090.1]
GT56
  ERHA54_46810 (fragment) [BCQ42078.1]
  ERHA54_46820 (fragment) [BCQ42079.1]
GT60
  ERHA54_01990 [BCQ37596.1]
GT73
  ERHA54_47740 [BCQ42171.1]
GT81
  ERHA54_17520 [BCQ39149.1]
GT83
  ERHA54_12490 (ArnT) [BCQ38646.1]
GT84+GH189
  ERHA54_24620 (fragment) [BCQ39859.1]
GT119
  ERHA54_12830 (MrdB) [BCQ38680.1]
  ERHA54_41070 (FtsW) [BCQ41504.1]
GT120
  ERHA54_46800 (WzyE) [BCQ42077.1]
GT121
  ERHA54_47750 [BCQ42172.1]
GT122
  ERHA54_31990 [BCQ40596.1]
  ERHA54_32170 [BCQ40614.1]
GTnc
  ERHA54_29890 [BCQ40386.1]
PL1
  ERHA54_35550 (PelB) [BCQ40952.1]
PL9
  ERHA54_01020 (fragment) [BCQ37499.1]
PL22
  ERHA54_01000 [BCQ37497.1]
PL38
  ERHA54_01420 [BCQ37539.1]
CE4
  ERHA54_09430 [BCQ38340.1]
CE9
  ERHA54_13060 (NagA) [BCQ38703.1]
CE11
  ERHA54_41000 (LpxC) [BCQ41497.1]
CBM48+GH13
  ERHA54_03530 (GlgX) [BCQ37750.1]
  ERHA54_25110 (fragment) [BCQ39908.1]
  ERHA54_03520 (GlgB) [BCQ37749.1]
  ERHA54_25140 [BCQ39911.1]
CBM50
  ERHA54_38360 (NlpD) [BCQ41233.1]
  ERHA54_29000 [BCQ40297.1]
CBM50+CBM50
  ERHA54_44000 [BCQ41797.1]